# Longevity regulating pathway - multiple species - Triplophysa rosa
KEGG pathway tros04213
Organism: Triplophysa rosa (Eukaryotes > Animals > Fishes > Cypriniformes)
The steps and any description are KEGG's general ones. This genome's genes are matched to them by orthology.
Class: Organismal Systems > Aging

Aging is a complex process of accumulation of molecular, cellular, and organ damage, leading to loss of function and increased vulnerability to disease and death. Despite the complexity of aging, recent work has shown that dietary restriction (DR) and genetic down-regulation of nutrient-sensing pathways, namely IIS (insulin/insulin-like growth factor signalling) and TOR (target-of- rapamycin) can substantially increase healthy life span of laboratory model organisms. These nutrient signaling pathways are conserved in various organisms. In worms, flies, and mammals, DR reduces signalling through IIS/TOR pathways, deactivating the PI3K/Akt/TOR intracellular signalling cascade and consequently activating the antiaging FOXO family transcription factor(s). In yeast, the effects of DR on life- span extension are associated with reduced activities of the TOR/Sch9 and Ras/PKA pathways and require the serine-threonine kinase Rim15 and transcription factors Gis1 and Msn2/4. These transcription factors (FOXO, DAF-16, Gis1, and Msn2/4) transactivate genes involved in resistance to oxidative stress, energy metabolism, DNA damage repair, glucose metabolism, autophagy and protection of proteins by chaperones.

Interactions and regulation (reference wiring, genes placed by orthology)
- Key: -> activation, -| inhibition, => induced expression, =| repressed expression, --- binding, -+- dissociation, ..> indirect effect, -/- lost interaction, ... state change.
- ins/130561055 [INS] -> insrb/insra
- insrb/insra -> irs1 group (irs1, irs4b, irs2b, irs4a)
- irs1 group -> pik3cd group (pik3cd, pik3cb, pik3ca, pik3r2, pik3r3b, pik3r1, zgc:158659)
- pik3cd group -> Phosphatidylinositol-3,4,5-trisphosphate
- Phosphatidylinositol-3,4,5-trisphosphate -> akt2l group (akt2l, akt3b, akt3a, akt1, akt2, 130565792 [AKT])
- akt2l group -> adcy1a group (adcy1a, adcy2a, adcy2b, adcy3a, adcy5, adcy6b, adcy6a, adcy7, adcy8, adcy9a, adcy9b, 130554346 [ADCY1], 130565735 [ADCY3], si:ch211-132f19.7, si:dkey-206f10.1)
- akt2l group -| foxo1b group (foxo1b, foxo1a, foxo3a, foxo3b, 130551160 [FOXO3]) (phosphorylation)
- akt2l group -> mtor/rptor/akt1s1 (phosphorylation)
- akt2l group -> prkaa2 group (prkaa2, prkaa1, prkab1a, prkab2, prkab1b, prkag2a, prkag3a, prkag2b, prkag3b, prkag1) (indirect effect)
- adcy1a group -> 3',5'-Cyclic AMP
- 3',5'-Cyclic AMP -> prkacab group (prkacab, prkacbb, prkacaa, prkacba)
- prkacab group -| foxo1b group (phosphorylation)
- foxo1b group => sod2; 130552052 [katE]/130552079 [katE]; atg5
- prkaa2 group -| mtor/rptor/akt1s1
- mtor/rptor/akt1s1 -> rps6kb1a/rps6kb1b/130569611 [RPS6KB] (phosphorylation)
- igf1 -> igf1rb/igf1ra
- igf1rb/igf1ra -> hrasa group (hrasa, hrasb, kras, nras, zgc:55558)
- hrasa group -> pik3cd group
- ins/igf1/130561055 [INS] -> igf1rb/igf1ra
- igf1rb/igf1ra -> irs1; pik3cd group
- irs1 -> pik3cd group
- akt2l group -| foxo3a/foxo3b/130551160 [FOXO3] (phosphorylation)
- akt2l group -> mtor/rptor (phosphorylation)
- foxo3a/foxo3b/130551160 [FOXO3] => sod2/sod1; hspa8 group (hspa8, hsp70.3, hspa8b, hsc70, hspa1b, cryaba, cryabb, 130561288 [HSPA1_6_8])
- mtor/rptor -> rps6kb1a/rps6kb1b/130569611 [RPS6KB] (phosphorylation)
- mtor/rptor -| eif4ebp2
- eif4ebp2 => sod2/sod1; hspa8 group
- sirt1 -> foxo1b group
- prkaa2 group -| mtor/rptor
- hdac1 -| sirt1 (indirect effect)
- insrb/insra -> irs1; pik3cb group (pik3cd, pik3cb, pik3ca, zgc:158659)
- irs1 -> pik3cb group
- pik3cb group -> Phosphatidylinositol-3,4,5-trisphosphate
- rps6kb1a/rps6kb1b/130569611 [RPS6KB] -| foxa2
- foxa2 => sod2; 130552052 [katE]/130552079 [katE]
- foxo3a/foxo3b/130551160 [FOXO3] => sod2; 130552052 [katE]/130552079 [katE]
- sirt1 -> foxo3a/foxo3b/130551160 [FOXO3]

Genes
- pik3cd (130545256): phosphatidylinositol 4,5-bisphosphate 3-kinase catalytic subunit delta isoform [K00922; EC 2.7.1.153]
- zgc:158659 (130545271): phosphatidylinositol 4,5-bisphosphate 3-kinase catalytic subunit alpha isoform [K00922; EC 2.7.1.153]
- pik3cb (130564405): phosphatidylinositol 4,5-bisphosphate 3-kinase catalytic subunit beta isoform isoform X1 [K00922; EC 2.7.1.153]
- pik3ca (130570982): phosphatidylinositol 4,5-bisphosphate 3-kinase catalytic subunit alpha isoform [K00922; EC 2.7.1.153]
- pik3r2 (130555087): phosphatidylinositol 3-kinase regulatory subunit beta [K02649]
- pik3r3b (130556269): phosphoinositide-3-kinase, regulatory subunit 3b (gamma) isoform X1 [K02649]
- pik3r1 (130566832): phosphatidylinositol 3-kinase regulatory subunit alpha [K02649]
- hrasa (130551615): HRas proto-oncogene, GTPase a [K02833]
- hrasb (130554426): HRas proto-oncogene, GTPase b [K02833]
- hspa8 (130545754): heat shock cognate 71 kDa protein [K03283]
- hsp70.3 (130561280): heat shock cognate 70-kd protein, tandem duplicate 3 [K03283]
- 130561288: heat shock 70 kDa protein-like [K03283]
- hspa8b (130564541): heat shock protein family A (Hsp70) member 8b [K03283]
- hsc70 (130564576): heat shock cognate 71 kDa protein isoform X1 [K03283]
- hspa1b (130567829): LOW QUALITY PROTEIN: heat shock 70 kDa protein-like [K03283]
- 130550034: ATP-dependent Clp protease ATP-binding subunit ClpB [K03695]
- 130552052: catalase [K03781; EC 1.11.1.6]
- 130552079: catalase-like [K03781; EC 1.11.1.6]
- prkacab (130553214): cAMP-dependent protein kinase catalytic subunit alpha [K04345; EC 2.7.11.11]
- prkacbb (130554282): protein kinase, cAMP-dependent, catalytic, beta b [K04345; EC 2.7.11.11]
- prkacaa (130561020): protein kinase, cAMP-dependent, catalytic, alpha, genome duplicate a [K04345; EC 2.7.11.11]
- prkacba (130571504): protein kinase, cAMP-dependent, catalytic, beta a [K04345; EC 2.7.11.11]
- akt2l (130546009): v-akt murine thymoma viral oncogene homolog 2, like [K04456; EC 2.7.11.1]
- akt3b (130553513): RAC-gamma serine/threonine-protein kinase [K04456; EC 2.7.11.1]
- akt3a (130559416): RAC-gamma serine/threonine-protein kinase [K04456; EC 2.7.11.1]
- akt1 (130560557): RAC-alpha serine/threonine-protein kinase [K04456; EC 2.7.11.1]
- akt2 (130562835): RAC-beta serine/threonine-protein kinase [K04456; EC 2.7.11.1]
- 130565792: RAC-alpha serine/threonine-protein kinase isoform X1 [K04456; EC 2.7.11.1]
- ins (130549556): insulin [K04526]
- 130561055: insulin [K04526]
- insrb (130549201): insulin receptor b [K04527; EC 2.7.10.1]
- insra (130554143): insulin receptor a [K04527; EC 2.7.10.1]
- sod2 (130565893): superoxide dismutase [Mn], mitochondrial [K04564; EC 1.15.1.1]
- sod1 (130545983): superoxide dismutase [Cu-Zn] isoform X1 [K04565; EC 1.15.1.1]
- rps6kb1a (130545839): ribosomal protein S6 kinase beta-1 isoform X1 [K04688; EC 2.7.11.1]
- rps6kb1b (130564643): ribosomal protein S6 kinase beta-1 [K04688; EC 2.7.11.1]
- 130569611: ribosomal protein S6 kinase beta-2-like [K04688; EC 2.7.11.1]
- igf1rb (130552567): insulin-like growth factor 1b receptor [K05087; EC 2.7.10.1]
- igf1ra (130563103): insulin-like growth factor 1a receptor [K05087; EC 2.7.10.1]
- igf1 (130548164): insulin-like growth factor 1 [K05459]
- hdac1 (130566533): histone deacetylase 1/2 [K06067; EC 3.5.1.98]
- irs4b (130551433): insulin receptor substrate 2-B [K07187]
- irs2b (130555712): insulin receptor substrate 2 [K07187]
- irs4a (130570466): insulin receptor substrate 2-B [K07187]
- prkaa2 (130565660): 5'-AMP-activated protein kinase catalytic subunit alpha-2 [K07198; EC 2.7.11.31]
- prkaa1 (130566724): 5'-AMP-activated protein kinase catalytic subunit alpha-1 [K07198; EC 2.7.11.31]
- prkab1a (130546487): 5'-AMP-activated protein kinase subunit beta-1a isoform X1 [K07199]
- prkab2 (130549572): 5'-AMP-activated protein kinase subunit beta-2 [K07199]
- prkab1b (130568661): 5'-AMP-activated protein kinase subunit beta-1b isoform X1 [K07199]
- prkag2a (130547358): 5'-AMP-activated protein kinase subunit gamma-2a isoform X1 [K07200]
- prkag3a (130553409): 5'-AMP-activated protein kinase subunit gamma-1 isoform X1 [K07200]
- prkag2b (130553895): 5'-AMP-activated protein kinase subunit gamma-1 isoform X1 [K07200]
- prkag3b (130555524): 5'-AMP-activated protein kinase subunit gamma-3b isoform X1 [K07200]
- prkag1 (130557030): 5'-AMP-activated protein kinase subunit gamma-1 [K07200]
- foxo1b (130546124): forkhead box protein O1-B [K07201]
- foxo1a (130564689): forkhead box protein O1-A [K07201]
- mtor (130567611): serine/threonine-protein kinase mTOR [K07203; EC 2.7.11.1]
- rptor (130556605): regulatory-associated protein of mTOR isoform X1 [K07204]
- kras (130551760): GTPase KRas [K07827]
- zgc:55558 (130561674): GTPase KRas [K07827]
- nras (130567677): GTPase NRas [K07828]
- foxa2 (130560359): forkhead box protein A2, hepatocyte nuclear factor 3-beta [K08035]
- 130554346: adenylate cyclase type 1-like isoform X1 [K08041; EC 4.6.1.1]
- adcy1a (130565530): adenylate cyclase type 1 isoform X1 [K08041; EC 4.6.1.1]
- adcy2a (130557784): adenylate cyclase type 2 isoform X1 [K08042; EC 4.6.1.1]
- adcy2b (130566633): adenylate cyclase type 2b isoform X1 [K08042; EC 4.6.1.1]
- adcy3a (130548258): adenylate cyclase type 3 [K08043; EC 4.6.1.1]
- 130565735: LOW QUALITY PROTEIN: adenylate cyclase type 3-like [K08043; EC 4.6.1.1]
- adcy5 (130555467): adenylate cyclase type 5 isoform X1 [K08045; EC 4.6.1.1]
- adcy6b (130544987): adenylate cyclase type 6 [K08046; EC 4.6.1.1]
- adcy6a (130545212): adenylate cyclase type 6 [K08046; EC 4.6.1.1]
- adcy7 (130557119): adenylate cyclase type 7 isoform X1 [K08047; EC 4.6.1.1]
- adcy8 (130554045): adenylate cyclase type 8 isoform X1 [K08048; EC 4.6.1.1]
- si:ch211-132f19.7 (130560791): LOW QUALITY PROTEIN: adenylate cyclase type 8 [K08048; EC 4.6.1.1]
- si:dkey-206f10.1 (130565478): adenylate cyclase type 8 isoform X1 [K08048; EC 4.6.1.1]
- adcy9a (130548376): adenylate cyclase type 9 [K08049; EC 4.6.1.1]
- adcy9b (130561860): adenylate cyclase type 9 isoform X1 [K08049; EC 4.6.1.1]
- atg5 (130557647): autophagy protein 5 isoform X1 [K08339]
- 130551160: forkhead box protein O3 [K09408]
- foxo3a (130560239): forkhead box protein O3 [K09408]
- foxo3b (130565739): forkhead box protein O3 [K09408]
- cryaba (130565111): crystallin, alpha B [K09542]
- cryabb (130570641): crystallin, alpha B [K09542]
- sirt1 (130558770): NAD-dependent protein deacetylase sirtuin-1 [K11411; EC 2.3.1.286]
- irs1 (130564634): insulin receptor substrate 1-B [K16172]
- akt1s1 (130562161): uncharacterized protein akt1s1 [K16184]
- eif4ebp2 (130559626): eukaryotic translation initiation factor 4E binding protein 2 [K18644]
